Organism: Sediminibacillus dalangtanensis DP4-553-S, genome GCF_017792025.1 (Bacilli); 6 of 6 orthologous groups of one pathway present.

- GdhA, Glutamate dehydrogenase (COG0334; EC 1.4.1.2;EC 1.4.1.4): ERJ70_RS10495 (WP_209364849.1, 427 aa), ERJ70_RS11045 (WP_209364944.1, 364 aa)
  L-glutamate + NAD(+) + H2O = 2-oxoglutarate + NH4(+) + NADH + H(+); L-glutamate + NADP(+) + H2O = 2-oxoglutarate + NH4(+) + NADPH + H(+)
- GlnA, Glutamine synthetase (COG0174; EC 6.3.1.2): ERJ70_RS09445 (WP_209368848.1, 445 aa)
  L-glutamate + NH4(+) + ATP = L-glutamine + ADP + phosphate + H(+)
- GltB1, Glutamate synthase domain 1 (COG0067; EC 1.4.1.13): ERJ70_RS09765 (WP_209368920.1, 1520 aa)
  2 L-glutamate + NADP(+) = L-glutamine + 2-oxoglutarate + NADPH + H(+)
- GltB2, Glutamate synthase domain 2 (COG0069; EC 1.4.1.13): ERJ70_RS03305 (WP_209367143.1, 536 aa), ERJ70_RS09765 (WP_209368920.1, 1520 aa)
  2 L-glutamate + NADP(+) = L-glutamine + 2-oxoglutarate + NADPH + H(+)
- GltB3, Glutamate synthase domain 3 (COG0070; EC 1.4.1.13): ERJ70_RS09765 (WP_209368920.1, 1520 aa)
  2 L-glutamate + NADP(+) = L-glutamine + 2-oxoglutarate + NADPH + H(+)
- GltD, NADPH-dependent glutamate synthase small chain (COG0493; EC 1.4.1.13): ERJ70_RS09770 (WP_209368922.1, 498 aa)
  2 L-glutamate + NADP(+) = L-glutamine + 2-oxoglutarate + NADPH + H(+)

Pathway or system: Glutamine biosynthesis.
